Organism: Homo sapiens
Evidence: text mining, prediction, high-throughput screens or automatic expansion of pathway diagrams; not curated as such by hand

Text-mined or predicted regulation:
Transcription factors without a cited paper, each regulates transcription of [this gene product]: BHLHE40, BMAL1, CBX2, E2F6, ETV4, HSF1, NR2F1, SETDB1, THAP1, ZBED1, ZHX2 [ReMap, DoRothEA confidence D]; CEBPA, CTCF, E2F1, ESR1, ETS1, FOXA1, HNF4A, MITF, PRDM14, TFAP2C, ZNF263 [PAZAR, DoRothEA confidence D]; EGR1 [JASPAR, PAZAR, DoRothEA confidence C]; MYC [ENCODE-proximal]

Target: LMF1
Identifier: Q96S06
Protein name: Lipase maturation factor 1